A KEGG organism pathway
Organism: Rhizobium oryzihabitans (Prokaryotes > Bacteria > Alphaproteobacteria > Rhizobium)
Derived from the reference map by orthology, which does not show that the pathway is active here.

[Reactions]
- L-Tyrosine <=> 3-(4-Hydroxyphenyl)pyruvate. L-Tyrosine + 2-Oxoglutarate <=> 3-(4-Hydroxyphenyl)pyruvate + L-Glutamate (R00734, EC 2.6.1.1, 2.6.1.9). Catalysed by aspartate aminotransferase: G3A56_14975; histidinol-phosphate aminotransferase: G3A56_05755, G3A56_19845.
- 3-Fumarylpyruvate => Pyruvate + Fumarate. 3-Fumarylpyruvate + H2O <=> Fumarate + Pyruvate (R01085, EC 3.7.1.20). Catalysed by fumarylpyruvate hydrolase: G3A56_03480.
- 2,4-Dihydroxyhept-2-enedioate => Succinate semialdehyde. Succinate semialdehyde + Pyruvate <=> 2,4-Dihydroxyhept-2-enedioate (R01647, EC 4.1.2.52). Catalysed by 4-hydroxy-2-oxoheptanedioate aldolase: G3A56_05740.
- Succinate semialdehyde => Succinate. Succinate semialdehyde + NAD+ + H2O <=> Succinate + NADH + H+ (R00713, EC 1.2.1.16). Catalysed by succinate-semialdehyde dehydrogenase / glutarate-semialdehyde dehydrogenase: G3A56_18825, G3A56_19290.
- Succinate semialdehyde => Succinate. Succinate semialdehyde + NADP+ + H2O <=> Succinate + NADPH + H+ (R00714, EC 1.2.1.16, 1.2.1.79). Catalysed by succinate-semialdehyde dehydrogenase / glutarate-semialdehyde dehydrogenase: G3A56_18825, G3A56_19290.
- 3,4-Dihydroxyphenylethyleneglycol <=> 3,4-Dihydroxymandelaldehyde. 3,4-Dihydroxyphenylethyleneglycol + NAD+ <=> 3,4-Dihydroxymandelaldehyde + NADH + H+ (R04880, EC 1.1.1.1). Catalysed by S-(hydroxymethyl)glutathione dehydrogenase / alcohol dehydrogenase: G3A56_02790; alcohol dehydrogenase, propanol-preferring: adhP (G3A56_07975), G3A56_15205.

The pathway described above: Tyrosine metabolism - Rhizobium oryzihabitans
KEGG pathway roy00350
Class: Metabolism > Amino acid metabolism
